A KEGG organism pathway
Organism: Variovorax xiamenensis (Prokaryotes > Bacteria > Betaproteobacteria > Variovorax)
Projected from a reference pathway through KEGG orthologs, so not all of it need apply to this organism.
Only part of this genome's gene assignments is listed here.

Reaction sequence 1 (genes listed for only part of it)
1. 5-Phospho-alpha-D-ribose 1-diphosphate <=> 1-(5-Phospho-D-ribosyl)-ATP. 1-(5-Phospho-D-ribosyl)-ATP + Diphosphate <=> ATP + 5-Phospho-alpha-D-ribose 1-diphosphate (R01071, EC 2.4.2.17). Catalysed by ATP phosphoribosyltransferase: hisG (SFB74_07070).
2. 1-(5-Phospho-D-ribosyl)-ATP => Phosphoribosyl-AMP. Reaction R04035.
3. Phosphoribosyl-AMP => 5-(5-Phospho-D-ribosylaminoformimino)-1-(5-phosphoribosyl)-imidazole-4-carboxamide. Phosphoribosyl-AMP + H2O <=> 5-(5-Phospho-D-ribosylaminoformimino)-1-(5-phosphoribosyl)-imidazole-4-carboxamide (R04037, EC 3.5.4.19). Catalysed by phosphoribosyl-AMP cyclohydrolase: hisI (SFB74_07135).
4. 5-(5-Phospho-D-ribosylaminoformimino)-1-(5-phosphoribosyl)-imidazole-4-carboxamide => N-(5'-Phospho-D-1'-ribulosylformimino)-5-amino-1-(5''-phospho-D-ribosyl)-4-imidazolecarboxamide. Reaction R04640.
5. N-(5'-Phospho-D-1'-ribulosylformimino)-5-amino-1-(5''-phospho-D-ribosyl)-4-imidazolecarboxamide => D-erythro-1-(Imidazol-4-yl)glycerol 3-phosphate. N-(5'-Phospho-D-1'-ribulosylformimino)-5-amino-1-(5''-phospho-D-ribosyl)-4-imidazolecarboxamide + L-Glutamine <=> D-erythro-1-(Imidazol-4-yl)glycerol 3-phosphate + 1-(5'-Phosphoribosyl)-5-amino-4-imidazolecarboxamide + L-Glutamate (R04558, EC 4.3.2.10). Catalysed by imidazole glycerol-phosphate synthase subunit HisF: hisF (SFB74_07130); imidazole glycerol-phosphate synthase subunit HisH: hisH (SFB74_07100).
6. D-erythro-1-(Imidazol-4-yl)glycerol 3-phosphate => 3-(Imidazol-4-yl)-2-oxopropyl phosphate. Reaction R03457.
7. 3-(Imidazol-4-yl)-2-oxopropyl phosphate <=> L-Histidinol phosphate. Reaction R03243.
8. L-Histidinol phosphate => L-Histidinol. L-Histidinol phosphate + H2O <=> L-Histidinol + Orthophosphate (R03013, EC 3.1.3.15). Catalysed by histidinol-phosphatase: hisN (SFB74_05715).
9. L-Histidinol => L-Histidinal. L-Histidinol + NAD+ <=> L-Histidinal + NADH + H+ (R03012, EC 1.1.1.23). Catalysed by histidinol dehydrogenase: hisD (SFB74_07075).
10. L-Histidinal => L-Histidine. L-Histidinal + H2O + NAD+ <=> L-Histidine + NADH + H+ (R01163, EC 1.1.1.23). Catalysed by histidinol dehydrogenase: hisD.

Reaction sequence 2 (genes listed for only part of it)
1. L-Histidine => Urocanate. L-Histidine <=> Urocanate + Ammonia (R01168, EC 4.3.1.3). Catalysed by histidine ammonia-lyase: hutH (SFB74_01195).
2. Urocanate => 4-Imidazolone-5-propanoate. 4-Imidazolone-5-propanoate <=> Urocanate + H2O (R02914, EC 4.2.1.49). Catalysed by urocanate hydratase: hutU (SFB74_01200).
3. 4-Imidazolone-5-propanoate => N-Formimino-L-glutamate. 4-Imidazolone-5-propanoate + H2O <=> N-Formimino-L-glutamate (R02288, EC 3.5.2.7). Catalysed by imidazolonepropionase: hutI (SFB74_01230).
4. N-Formimino-L-glutamate => N-Formyl-L-glutamate. Reaction R02286.
5. N-Formyl-L-glutamate => L-Glutamate. N-Formyl-L-glutamate + H2O <=> Formate + L-Glutamate (R00525, EC 3.5.1.68). Catalysed by N-formylglutamate deformylase: hutG (SFB74_01240).

Further reactions
- L-Glutamate + L-Cysteine => gamma-L-Glutamyl-L-cysteine. ATP + L-Glutamate + L-Cysteine <=> ADP + Orthophosphate + gamma-L-Glutamyl-L-cysteine (R00894, EC 6.3.2.2). Catalysed by glutamate---cysteine ligase: gshA (SFB74_03010), gshA (SFB74_11165).
- L-Histidine => Hercynine. L-Histidine + 3 S-Adenosyl-L-methionine + H+ <=> Hercynine + 3 S-Adenosyl-L-homocysteine (R01169, EC 2.1.1.44). Catalysed by L-histidine Nalpha-methyltransferase: egtD (SFB74_10985).
- Imidazole-4-acetaldehyde => Imidazole-4-acetate. Imidazole-4-acetaldehyde + NAD+ + H2O <=> Imidazole-4-acetate + NADH + H+ (R04065, EC 1.2.1.3). Catalysed by aldehyde dehydrogenase (NAD+): SFB74_14655.

The pathway described above: Histidine metabolism - Variovorax xiamenensis
KEGG pathway vaw00340
Class: Metabolism > Amino acid metabolism

Modules complete in this genome
- Histidine biosynthesis, PRPP => histidine (M00026)
- Histidine degradation, histidine => N-formiminoglutamate => glutamate (M00045)
